L-methionine biosynthesis via de novo pathway in Corvus moneduloides

Class: Amino-acid biosynthesis. Proteins placed by automatic annotation (unreviewed entries).

Sub-pathway: L-methionine from L-homocysteine (MetH route)
Step 1 of 1: methionine synthase (EC 2.1.1.13). Genes: MTR (A0A8C3GX68)
  (6S)-5-methyl-5,6,7,8-tetrahydrofolate + L-homocysteine = (6S)-5,6,7,8-tetrahydrofolate + L-methionine [RHEA:11172]

Not placed at a step:
Other members. Genes: LOC116437845 (A0A8C3ELE8)
